Solute transport > primary active transport > P-type ATPase superfamily > P4 family > phospholipid flippase complex
Zostera marina, MapMan bin assignment (PLAZA 5.0)

Identifier: 24.1.2.4.1
Parent bin: Solute transport > primary active transport > P-type ATPase superfamily > P4 family
Child terms with annotated genes: Solute transport > primary active transport > P-type ATPase superfamily > P4 family > phospholipid flippase complex > P4-type ATPase component ALA (13); Solute transport > primary active transport > P-type ATPase superfamily > P4 family > phospholipid flippase complex > regulatory component ALIS (3)

Solute transport > primary active transport > P-type ATPase superfamily > P4 family > phospholipid flippase complex > P4-type ATPase component ALA (13):
- Zosma01g21110
- Zosma05g19870
- Zosma04g10480
- Zosma05g00860
- Zosma06g12410
- Zosma03g03450
- Zosma06g24480
- Zosma05g22930
- Zosma06g00450
- Zosma01g28710
- Zosma05g25460
- Zosma01g06900
- Zosma05g12840

Solute transport > primary active transport > P-type ATPase superfamily > P4 family > phospholipid flippase complex > regulatory component ALIS (3):
Zosma01g23280 Zosma03g17870 Zosma04g06640
